One subsystem of EMBL GEMs Pedobacter steynii DX4, a genome-scale metabolic model of Pedobacter steynii DX4: 10 reactions and 2 genes.
The model file names no subsystems; reactions are grouped by the subsystem or pathway that their identifiers have in BiGG, VMH, KEGG or MetaCyc, so a group may be only a fragment of its pathway.

1. FASm220
   3 H+ + (S)-Methylmalonyl-CoA + 2 NADPH + Arachidic acid -> CO2 + CoA + H2O + 2 NADP+ + Methyl behenic acid  (cytosol)
   Genes: WP_069380168.1

2. FASm240
   3 H+ + (S)-Methylmalonyl-CoA + 2 NADPH + Methyl behenic acid -> CO2 + CoA + H2O + 2 NADP+ + Dimethyl lignoceric acid  (cytosol)
   Genes: WP_069380168.1

3. FASm260
   3 H+ + (S)-Methylmalonyl-CoA + 2 NADPH + Dimethyl lignoceric acid -> CO2 + CoA + H2O + 2 NADP+ + Tri-methyl hexacosanoate  (cytosol)
   Genes: WP_069380168.1

4. FASm280
   3 H+ + (S)-Methylmalonyl-CoA + 2 NADPH + Tri-methyl hexacosanoate -> CO2 + CoA + H2O + 2 NADP+ + Tetra-methyl octacosanoate  (cytosol)
   Genes: WP_069380168.1

5. PDIMAS
   2 H+ + 2 Tetra-methyl octacosanoate + Phthiocerol A -> 2 H2O + Phthiocerol dimycocerosate A (Mtb)  (cytosol)

6. GGLUCT2
   5 L Glutamyl L alanine -> L-Alanine + 5-Oxoproline  (cytosol)

7. PREPTHS
   14 H+ + 2 Malonyl-CoA + 2 (S)-Methylmalonyl-CoA + 10 NADPH + Eicosanoyl-ACP (n-C20:0) -> 2 CO2 + 4 CoA + 5 H2O + 10 NADP+ + Phthiocerol precursor bound ACP  (cytosol)
   Genes: WP_069380168.1 and WP_069381984.1

8. PREPHACPH
   H2O + Phthiocerol precursor bound ACP -> Acyl carrier protein + H+ + Phthiocerol precursor  (cytosol)

9. PHTHDLS
   H+ + Phthiocerol precursor -> CO2 + Phthiodolone  (cytosol)

10. PHTHS
   S-Adenosyl-L-methionine + NADPH + Phthiodolone -> S-Adenosyl-L-homocysteine + NADP+ + Phthiocerol A  (cytosol)

Subsystem: Membrane Metabolism